# Enzyme classification > EC_3 hydrolases > EC_3.5 hydrolase acting on carbon-nitrogen bond, other than peptide bond

Organism: Sorghum bicolor
Source: MapMan bin assignment (PLAZA 5.0)

Genes assigned to this bin (2):
- LOC8077344 (aminoacylase-1)
- LOC8055167 (aminoacylase-1)

Identifier: 50.3.5
Parent bin: Enzyme classification > EC_3 hydrolases
